A KEGG organism pathway
Organism: Tessaracoccus flavescens (Prokaryotes > Bacteria > Actinomycetota > Tessaracoccus)
Genes are placed on KEGG's reference pathway by orthology. The organism may not use every step.

Reactions:
5-Amino-6-(5'-phospho-D-ribitylamino)uracil => 5-Amino-6-(1-D-ribitylamino)uracil. 5-Amino-6-(5'-phospho-D-ribitylamino)uracil + H2O <=> 5-Amino-6-(1-D-ribitylamino)uracil + Orthophosphate (R07280, EC 3.1.3.104). Catalysed by 5-amino-6-(5-phospho-D-ribitylamino)uracil phosphatase: BW733_06310.
Riboflavin => FMN. ATP + Riboflavin <=> ADP + FMN (R00549, EC 2.7.1.26). Catalysed by riboflavin kinase / FMN adenylyltransferase: BW733_01400.
FMN => FAD. ATP + FMN <=> Diphosphate + FAD (R00161, EC 2.7.7.2). Catalysed by riboflavin kinase / FMN adenylyltransferase: BW733_01400.
2,5-Diamino-6-(5-phospho-D-ribosylamino)pyrimidin-4(3H)-one => 2,5-Diamino-6-(5-phospho-D-ribitylamino)pyrimidin-4(3H)-one. 2,5-Diamino-6-(5-phospho-D-ribosylamino)pyrimidin-4(3H)-one + NADH + H+ <=> 2,5-Diamino-6-(5-phospho-D-ribitylamino)pyrimidin-4(3H)-one + NAD+ (R09375, EC 1.1.1.302). Catalysed by 2,5-diamino-6-(ribosylamino)-4(3H)-pyrimidinone 5'-phosphate reductase: BW733_08745.
2,5-Diamino-6-(5-phospho-D-ribosylamino)pyrimidin-4(3H)-one => 2,5-Diamino-6-(5-phospho-D-ribitylamino)pyrimidin-4(3H)-one. 2,5-Diamino-6-(5-phospho-D-ribosylamino)pyrimidin-4(3H)-one + NADPH + H+ <=> 2,5-Diamino-6-(5-phospho-D-ribitylamino)pyrimidin-4(3H)-one + NADP+ (R09376, EC 1.1.1.302). Catalysed by 2,5-diamino-6-(ribosylamino)-4(3H)-pyrimidinone 5'-phosphate reductase: BW733_08745.
FMN => Reduced FMN. Reduced FMN + NADP+ <=> FMN + NADPH + H+ (R05706, EC 1.5.1.38). Catalysed by FMN reductase: BW733_09580.
Dimethylallyl diphosphate => Dimethylallyl phosphate. Dimethylallyl diphosphate + H2O <=> Dimethylallyl phosphate + Orthophosphate (R12896, EC 3.6.1.-). Catalysed by ADP-ribose diphosphatase: BW733_04225.
Prenol => Dimethylallyl phosphate. Prenol + ATP <=> Dimethylallyl phosphate + ADP (R12897, EC 2.7.1.-). Catalysed by hydroxyethylthiazole kinase: BW733_05555.

Name of this pathway: Riboflavin metabolism - Tessaracoccus flavescens
KEGG pathway tfa00740
Class: Metabolism > Metabolism of cofactors and vitamins
